# Carbohydrate metabolism > starch metabolism > biosynthesis

Organism: Solanum lycopersicum
Source: MapMan bin assignment (MapMan store resource 539)

Carbohydrate metabolism > starch metabolism > biosynthesis > plastidial phosphoglucose isomerase (1):
GPI1

Carbohydrate metabolism > starch metabolism > biosynthesis > plastidial phosphoglucomutase (1):
LOC101267287

Carbohydrate metabolism > starch metabolism > biosynthesis > ADP-glucose pyrophosphorylase complex (5):
- agpL3 (ADP-glucose pyrophosphorylase large subunit)
- AGP-S2 (ADP-glucose pyrophosphorylase large subunit)
- Solyc12g011120
- LOC543968 (ADP-glucose pyrophosphorylase small subunit)
- AgpL1 (ADP-glucose pyrophosphorylase large subunit)

Carbohydrate metabolism > starch metabolism > biosynthesis > starch synthase activities (6):
- GBSS1 (granule-bound starch synthase 1)
- LOC100316881 (starch synthase IV)
- LOC100316882 (starch synthase III)
- LOC101252941 (granule-bound starch synthase 2, chloroplastic/amyloplastic)
- LOC101255049 (protein PTST, chloroplastic)
- LOC101259221 (soluble starch synthase 1, chloroplastic/amyloplastic)

Carbohydrate metabolism > starch metabolism > biosynthesis > starch branching enzyme (3):
LOC101258151, LOC101268012, LOC101268420

Carbohydrate metabolism > starch metabolism > biosynthesis > ISA1-ISA2 isoamylase-type starch debranching complex (2):
LOC101249741, LOC101250336

Identifier: 3.2.2
Parent bin: Carbohydrate metabolism > starch metabolism
Child terms with annotated genes: Carbohydrate metabolism > starch metabolism > biosynthesis > plastidial phosphoglucose isomerase (1); Carbohydrate metabolism > starch metabolism > biosynthesis > plastidial phosphoglucomutase (1); Carbohydrate metabolism > starch metabolism > biosynthesis > ADP-glucose pyrophosphorylase complex (5); Carbohydrate metabolism > starch metabolism > biosynthesis > starch synthase activities (6); Carbohydrate metabolism > starch metabolism > biosynthesis > starch branching enzyme (3); Carbohydrate metabolism > starch metabolism > biosynthesis > ISA1-ISA2 isoamylase-type starch debranching complex (2)
